Organism: Pseudomonas kribbensis. Proteins placed by automatic annotation (unreviewed entries).

Sub-pathway: glutathione from L-cysteine and L-glutamate
Step 1 of 2: glutamate--cysteine ligase (EC 6.3.2.2). Genes: gshA (DLD99_01320, A0A345RIQ2)
  L-cysteine + L-glutamate + ATP = gamma-L-glutamyl-L-cysteine + ADP + phosphate + H(+) [RHEA:13285]
Step 2 of 2: glutathione synthase (EC 6.3.2.3). Genes: gshB (DLD99_27035, A0A345RXG0)
  gamma-L-glutamyl-L-cysteine + glycine + ATP = glutathione + ADP + phosphate + H(+) [RHEA:13557]

Pathway: glutathione biosynthesis (sulfur metabolism) in Pseudomonas kribbensis.
